# Methane metabolism - Flavobacterium faecale
KEGG pathway ffa00680
Organism: Flavobacterium faecale (Prokaryotes > Bacteria > Bacteroidota > Flavobacterium)
Projected from a reference pathway through KEGG orthologs, so not all of it need apply to this organism.
Class: Metabolism > Energy metabolism

Methane is metabolized principally by methanotrophs and methanogens in the global carbon cycle. Methanotrophs consume methane as the only source of carbon, while methanogens produce methane as a metabolic byproduct. Methylotrophs, which are microorganisms that can obtain energy for growth by oxidizing one-carbon compounds, such as methanol and methane, are situated between methanotrophs and methanogens. Methanogens can obtain energy for growth by converting a limited number of substrates to methane under anaerobic conditions. Three types of methanogenic pathways are known: CO2 to methane, methanol to methane, and acetate to methane. Methanogens use 2-mercaptoethanesulfonate (CoM; coenzyme M) as the terminal methyl carrier in methanogenesis and have four enzymes for CoM biosynthesis. Coenzyme B-Coenzyme M heterodisulfide reductase (Hdr), requiring for the final reaction steps of methanogenic pathway, is divided into two types: cytoplasmic HdrABC in most methanogens and membrane-bound HdrED in Methanosarcina species. In methanotrophs and methyltrophs methane is oxidized to form formaldehyde, which is at the diverging point for further oxidation to CO2 for energy source and assimilation for biosynthesis. There are three pathways that convert formaldehyde to C2 or C3 compounds: serine pathway, ribulose monophosphate pathway, and xylulose monophosphate pathway. The first two pathways are found in prokaryotes and the third is found in yeast. As a special case of methylotrophs, various amines can be used as carbon sources in trimethylamine metabolism.

Serine biosynthesis, glycerate-3P => serine (module M00020, complete in this genome)
(1) 3-Phospho-D-glycerate => 3-Phosphonooxypyruvate. 3-Phospho-D-glycerate + NAD+ <=> 3-Phosphonooxypyruvate + NADH + H+ (R01513, EC 1.1.1.95). Catalysed by D-3-phosphoglycerate dehydrogenase / 2-oxoglutarate reductase: FFWV33_03450, FFWV33_17290.
(2) 3-Phosphonooxypyruvate => O-Phospho-L-serine. O-Phospho-L-serine + 2-Oxoglutarate <=> 3-Phosphonooxypyruvate + L-Glutamate (R04173, EC 2.6.1.52). Catalysed by phosphoserine aminotransferase: FFWV33_17285.
(3) O-Phospho-L-serine => L-Serine. O-Phospho-L-serine + H2O <=> L-Serine + Orthophosphate (R00582, EC 3.1.3.3). Catalysed by phosphoserine phosphatase: FFWV33_01500.

Formaldehyde assimilation, xylulose monophosphate pathway (module M00344, partly present)
(1) Formaldehyde => Glycerone. Reaction R01440. No gene is listed for this step.
(2) Glycerone => Glycerone phosphate. Reaction R01011. No gene is listed for this step.
(3) Glycerone phosphate <=> D-Fructose 1,6-bisphosphate. D-Fructose 1,6-bisphosphate <=> Glycerone phosphate + D-Glyceraldehyde 3-phosphate (R01068, EC 4.1.2.13). Catalysed by fructose-bisphosphate aldolase, class I: FFWV33_04855; fructose-bisphosphate aldolase, class II: FFWV33_06625.
(4) D-Fructose 1,6-bisphosphate => D-Fructose 6-phosphate. D-Fructose 1,6-bisphosphate + H2O <=> D-Fructose 6-phosphate + Orthophosphate (R00762, EC 3.1.3.11). Catalysed by fructose-1,6-bisphosphatase I: FFWV33_06170.

Further reactions
* Glycine => L-Serine. 5,10-Methylenetetrahydrofolate + Glycine + H2O <=> Tetrahydrofolate + L-Serine (R00945, EC 2.1.2.1). Catalysed by glycine hydroxymethyltransferase: glyA (FFWV33_14320).
* 2-Phospho-D-glycerate <=> Phosphoenolpyruvate. 2-Phospho-D-glycerate <=> Phosphoenolpyruvate + H2O (R00658, EC 4.2.1.11). Catalysed by enolase 1/2/3: FFWV33_07625.
* Phosphoenolpyruvate => Oxaloacetate. Orthophosphate + Oxaloacetate <=> H2O + Phosphoenolpyruvate + CO2 (R00345, EC 4.1.1.31). Catalysed by phosphoenolpyruvate carboxylase: FFWV33_14065.
* Oxaloacetate => (S)-Malate. (S)-Malate + NAD+ <=> Oxaloacetate + NADH + H+ (R00342, EC 1.1.1.37). Catalysed by malate dehydrogenase: FFWV33_11585.
* Acetate <=> Acetyl phosphate. ATP + Acetate <=> ADP + Acetyl phosphate (R00315, EC 2.7.2.1). Catalysed by acetate kinase: FFWV33_16160.
* Acetyl phosphate <=> Acetyl-CoA. Acetyl-CoA + Orthophosphate <=> CoA + Acetyl phosphate (R00230, EC 2.3.1.8). Catalysed by phosphate acetyltransferase: FFWV33_16165.
* Acetate <=> Acetyl-CoA. ATP + Acetate + CoA <=> AMP + Diphosphate + Acetyl-CoA (R00235, EC 6.2.1.1). Catalysed by acetyl-CoA synthetase: FFWV33_13380.
* (2R)-3-Sulfolactate => 3-Sulfopyruvate. (2R)-3-Sulfolactate + NAD+ <=> 3-Sulfopyruvate + NADH + H+ (R07136, EC 1.1.1.37). Catalysed by malate dehydrogenase: FFWV33_11585.
* D-Fructose 6-phosphate => D-Fructose 1,6-bisphosphate. ATP + D-Fructose 6-phosphate <=> ADP + D-Fructose 1,6-bisphosphate (R00756, EC 2.7.1.11). Catalysed by 6-phosphofructokinase 1: FFWV33_12375; 6-phosphofructokinase 2: FFWV33_05565.
* L-Serine => 5,10-Methylenetetrahydromethanopterin. L-Serine + 5,6,7,8-Tetrahydromethanopterin <=> 5,10-Methylenetetrahydromethanopterin + Glycine + H2O (R09099, EC 2.1.2.1). Catalysed by glycine hydroxymethyltransferase: glyA.
* 2-Phospho-D-glycerate <=> 3-Phospho-D-glycerate (R01518, EC 5.4.2.11, 5.4.2.12). Catalysed by 2,3-bisphosphoglycerate-dependent phosphoglycerate mutase: gpmA (FFWV33_17565); 2,3-bisphosphoglycerate-independent phosphoglycerate mutase: FFWV33_01250.

Compounds on the reference map, across all species
CO2; Pyruvate; Acetyl-CoA; Acetate; Oxaloacetate; Glycine; Glyoxylate; Formate; L-Serine; Formaldehyde; Phosphoenolpyruvate; L-Tyrosine; D-Fructose 6-phosphate; Tetrahydrofolate; Glycerone phosphate; D-Glyceraldehyde 3-phosphate; Methanol; 5,10-Methylenetetrahydrofolate; (S)-Malate; Hydroxypyruvate; Glycerone; 3-Phospho-D-glycerate; D-Ribulose 5-phosphate; Methylamine; Acetyl phosphate; D-Xylulose 5-phosphate; CO; D-Glycerate; 2-Oxoadipate; D-Fructose 1,6-bisphosphate; Tyramine; Dimethylamine; Trimethylamine; Sulfoacetaldehyde; 2-Phospho-D-glycerate; Methanofuran; Coenzyme F420; Formylmethanofuran; O-Phospho-L-serine; S-Formylglutathione; N-Methyl-L-glutamate; Reduced coenzyme F420; Trimethylamine N-oxide; 5,6,7,8-Tetrahydromethanopterin; 5-Formyl-5,6,7,8-tetrahydromethanopterin; Methane; 3-Phosphonooxypyruvate; Coenzyme M; 2-(Methylthio)ethanesulfonate; 5,10-Methenyltetrahydromethanopterin; L-Malyl-CoA; 5,10-Methylenetetrahydromethanopterin; 5-Methyl-5,6,7,8-tetrahydromethanopterin; Coenzyme B; 5-Amino-6-(1-D-ribitylamino)uracil; Coenzyme M 7-mercaptoheptanoylthreonine-phosphate heterodisulfide; 3-Sulfopyruvate; D-arabino-Hex-3-ulose 6-phosphate; (2R)-O-Phospho-3-sulfolactate; (2R)-3-Sulfolactate; S-(Hydroxymethyl)glutathione; (R)-(Homo)2-citrate; 2-Oxopimelate; 2-Oxosuberate; 7-Oxoheptanoic acid; 7-Mercaptoheptanoic acid; 7-Mercaptoheptanoylthreonine; (-)-threo-Iso(homo)2-citrate; (R)-(Homo)3-citrate; (-)-threo-Iso(homo)3-citrate; 5-Methyl-H4SPT; Tetrahydrosarcinapterin; Coenzyme F420-3; Coenzyme F420-1; Coenzyme F420-0; 7,8-Didemethyl-8-hydroxy-5-deazariboflavin; (2S)-Lactyl-2-diphospho-5'-guanosine; (2S)-2-Phospholactate; cis-(Homo)2-aconitate; cis-(Homo)3-aconitate; gamma-Glutamyltyramine; (5-Formylfuran-3-yl)methyl phosphate; [5-(Aminomethyl)furan-3-yl]methyl phosphate; [5-(Aminomethyl)furan-3-yl]methyl diphosphate; (4-{4-[2-(gamma-L-Glutamylamino)ethyl]phenoxymethyl}furan-2-yl)methanamine; 5-Amino-5-(4-hydroxybenzyl)-6-(D-ribitylimino)-5,6-dihydrouracil; Dehydro coenzyme F420-0; Enolpyruvoyl-2-diphospho-5'-guanosine

Modules complete in this genome
* Serine biosynthesis, glycerate-3P => serine (M00020)

Related pathways
* Glycolysis / Gluconeogenesis; Pentose phosphate pathway; Glycine, serine and threonine metabolism; Lysine biosynthesis; Glyoxylate and dicarboxylate metabolism; Other carbon fixation pathways; Riboflavin metabolism; Folate biosynthesis; Nitrogen metabolism; Sulfur metabolism
